# Cationic antimicrobial peptide (CAMP) resistance - Candidatus Arthromitus sp. SFB-rat-Yit
KEGG pathway asb01503
Organism: Candidatus Arthromitus sp. SFB-rat-Yit (Prokaryotes > Bacteria > Clostridia > Neoarthromitus)
Projected from a reference pathway through KEGG orthologs, so not all of it need apply to this organism.
Class: Human Diseases > Drug resistance: antimicrobial

[Genes]
* amiB (RATSFB_0177): putative N-acetylmuramoyl-L-alanine amidase [K01448; EC 3.5.1.28]
* RATSFB_0152: N-acetylmuramoyl-L-alanine amidase [K01448; EC 3.5.1.28]
* cwlD (RATSFB_1189): N-acetylmuramoyl-L-alanine amidase [K01448; EC 3.5.1.28]
* RATSFB_0216: putative serine protease [K04771; EC 3.4.21.107]
* RATSFB_0748: putative serine protease [K04771; EC 3.4.21.107]
